Organism: Streptosporangium minutum. Proteins placed by automatic annotation (unreviewed entries).

Sub-pathway: 7,8-dihydroneopterin triphosphate from GTP
Step 1 of 1: GTP cyclohydrolase I (EC 3.5.4.16). Genes: folE (CA984_03100, A0A243RW10)
  GTP + H2O = 7,8-dihydroneopterin 3'-triphosphate + formate + H(+) [RHEA:17473]

Pathway: 7,8-dihydroneopterin triphosphate biosynthesis (cofactor biosynthesis) in Streptosporangium minutum.
